Organism: Enterocloster clostridioformis. Proteins placed by automatic annotation (unreviewed entries).

Sub-pathway: sn-glycerol 3-phosphate from glycerol
Step 1 of 1: glycerol kinase (EC 2.7.1.30). Genes: glpK (NCTC11224_04617, A0A174RKP0)
  glycerol + ATP = sn-glycerol 3-phosphate + ADP + H(+) [RHEA:21644]

Pathway: glycerol degradation via glycerol kinase pathway (polyol metabolism) in Enterocloster clostridioformis.
